A KEGG organism pathway
Organism: Thermobifida fusca (Prokaryotes > Bacteria > Actinomycetota > Thermobifida)
Genes are placed on KEGG's reference pathway by orthology. The organism may not use every step.

## Genes
Tfu_0424: transcription-repair coupling factor [K03723; EC 5.6.2.4]
Tfu_2024: Excinuclease ABC subunit A [K03701]
Tfu_1196: Excinuclease ABC subunit B [K03702]
Tfu_2021: Excinuclease ABC subunit C [K03703]
Tfu_0524: putative DNA helicase [K03657; EC 5.6.2.4]
Tfu_0530: superfamily I DNA and RNA helicases [K03657; EC 5.6.2.4]
Tfu_2580: ATP-dependent DNA helicase PcrA [K03657; EC 5.6.2.4]
Tfu_1189: DNA polymerase A [K02335; EC 2.7.7.7]
Tfu_0603: NAD-dependent DNA ligase [K01972; EC 6.5.1.2]

Name of this pathway: Nucleotide excision repair - Thermobifida fusca
KEGG pathway tfu03420
Class: Genetic Information Processing > Replication and repair

Nucleotide excision repair (NER) is a mechanism to recognize and repair bulky DNA damage caused by compounds, environmental carcinogens, and exposure to UV-light. In humans hereditary defects in the NER pathway are linked to at least three diseases: xeroderma pigmentosum (XP), Cockayne syndrome (CS), and trichothiodystrophy (TTD). The repair of damaged DNA involves at least 30 polypeptides within two different sub-pathways of NER known as transcription-coupled repair (TCR-NER) and global genome repair (GGR-NER). TCR refers to the expedited repair of lesions located in the actively transcribed strand of genes by RNA polymerase II (RNAP II). In GGR-NER the first step of damage recognition involves XPC-hHR23B complex together with XPE complex (in prokaryotes, uvrAB complex). The following steps of GGR-NER and TCR-NER are similar.
